Organism: Toxocara canis. Proteins placed by automatic annotation (unreviewed entries).

Member: tRNA (guanine(46)-N(7))-methyltransferase (EC 2.1.1.33). Genes: Tcan_17869 (A0A0B2V3D2)
  guanosine(46) in tRNA + S-adenosyl-L-methionine = N(7)-methylguanosine(46) in tRNA + S-adenosyl-L-homocysteine [RHEA:42708]
Other members. Genes: WDR4 (Tcan_18297, A0A0B2VYZ0), WDR4 (Tcan_18308, A0A0B2VZ75), A0A183UEY1, A0A183UM98

Pathway: N(7)-methylguanine-tRNA biosynthesis (trna modification) in Toxocara canis.
